Calcium signaling pathway - Trachemys scripta elegans (red-eared slider)
KEGG pathway tst04020
Organism: Trachemys scripta elegans (red-eared slider) (Eukaryotes > Animals > Reptiles > Testudines)
Projected from a reference pathway through KEGG orthologs, so not all of it need apply to this organism.
Class: Environmental Information Processing > Signal transduction

Interactions and regulation (reference wiring, genes placed by orthology):
  Key: -> activation, -| inhibition, => induced expression, =| repressed expression, --- binding, -+- dissociation, ..> indirect effect, -/- lost interaction, ... state change.
  SLC8A1 group (SLC8A1, SLC8A3, SLC8A2, 117881049 [SLC8A]) is linked to Sodium cation and Calcium cation (relation type not given)
  Calcium cation is linked to PLCD3/PLCD1/PLCD4 and MCU (relation type not given)
  PLCD3/PLCD1/PLCD4 is linked to ITPR1/ITPR2/ITPR3 via D-myo-Inositol 1,4,5-trisphosphate
  PLCD3/PLCD1/PLCD4 is linked to PRKCA/PRKCB/PRKCG via Diacylglycerol
  ITPR1/ITPR2/ITPR3 is linked to Calcium cation (relation type not given)
  PRKCA/PRKCB/PRKCG is linked to Calcium cation (relation type not given)
  CHRM1 group (CHRM1, CHRM3, CHRM5, ADRB1, ADRB2, ADRB3, DRD1, HTR4, HTR5A, HTR6, HTR7, ADORA2A, ADORA2B, DRD5, 117878218 [HRH2], 117884908 [HTR5], 117877548 [HTR7], 117871598 [DRD5]) -> GNAS/GNAL
  GNAS/GNAL -> ADCY1 group (ADCY1, ADCY3, ADCY7, ADCY8, ADCY9, 117872756 [ADCY2], 117886223 [ADCY4])
  ADCY1 group is linked to PRKACB group (PRKACB, 117888473 [PKA], 117888475 [PKA], 117888815 [PKA], 117889034 [PKA]) via 3',5'-Cyclic AMP
  PRKACB group -| PLN (phosphorylation)
  PLN -| ATP2A3/ATP2A1/ATP2A2
  ATP2A3/ATP2A1/ATP2A2 is linked to Calcium cation (relation type not given)
  ATP2B4/ATP2B1/ATP2B2 is linked to Calcium cation (relation type not given)
  STIM1/STIM2 -> ORAI1/ORAI2
  ORAI1/ORAI2 is linked to Calcium cation (relation type not given)
  SLN -| ATP2A3/ATP2A1/ATP2A2
  The complex of VDAC1/VDAC2/VDAC3 + PPIF + SLC25A6 group (SLC25A6, SLC25A4, SLC25A31, SLC25A5) is linked to Calcium cation (relation type not given)
  TNNC1/TNNC2 is linked to Calcium cation (relation type not given)
  CACNA1C/CACNA1D is linked to Calcium cation (relation type not given)
  CACNA1C/CACNA1D -> RYR1/RYR2/RYR3
  RYR1/RYR2/RYR3 is linked to Calcium cation (relation type not given)
  CACNA1A/CACNA1B/CACNA1E is linked to Calcium cation (relation type not given)
  CACNA1H/CACNA1I/117887252 [CACNA1G] is linked to Calcium cation (relation type not given)
  CHRNA7 group (CHRNA7, GRIN1, GRIN2A, GRIN2B, GRIN2C, GRIN2D, GRIN3A, GRIN3B, P2RX1, P2RX2, P2RX3, P2RX4, P2RX5, P2RX7, 117879444 [CHRNA7]) is linked to Calcium cation (relation type not given)
  PHKG1 group (PHKG1, PHKG2, PHKA2, PHKA1, PHKB) --- CALML6 group (CALML6, CALM2, CALM1, CALML4, 117880175 [CALM])
  CALML6 group -> MYLK4 group (MYLK4, MYLK, MYLK2, MYLK3, 117869384 [MYLK]); PDE1C/PDE1A/PDE1B; ADCY1/ADCY3/ADCY8
  CALML6 group is linked to Calcium cation (relation type not given)
  CALML6 group --- NOS1/NOS2/NOS3
  PPP3CC group (PPP3CC, PPP3CA, PPP3CB, PPP3R1) --- CALML6 group
  PPP3CC group -> NFATC1/NFATC2/NFATC3; TFEB (dephosphorylation)
  CAMK1D group (CAMK1D, CAMK1G, CAMK1, CAMK2B, CAMK2D, CAMK2G, CAMK2A, CAMK4, 117869013 [CAMK4]) --- CALML6 group
  EGF group (EGF, TGFA, PDGFA, PDGFB, PDGFD, PDGFC, FGF1, FGF22, FGF6, FGF9, FGF17, FGF3, FGF4, FGF5, FGF20, FGF10, FGF8, FGF18, FGF16, FGF7, FGF19, FGF21, FGF23, VEGFA, VEGFB, VEGFD, VEGFC, NGF, HGF, MST1, GDNF) -> EGFR group (EGFR, ERBB2, ERBB3, ERBB4, PDGFRA, FGFR1, FGFR2, FGFR3, FLT1, FLT4, KDR, NTRK1, NTRK2, NTRK3, MET, MST1R, RET, 117882473 [FLT1])
  EGFR group -> PLCG1/PLCG2/117873861 [PLCG1]
  PLCG1/PLCG2/117873861 [PLCG1] is linked to ITPR1/ITPR2/ITPR3 via D-myo-Inositol 1,4,5-trisphosphate
  PLCG1/PLCG2/117873861 [PLCG1] is linked to PRKCA/PRKCB/PRKCG via Diacylglycerol
  F2R group (F2R, BDKRB1, BDKRB2, CHRM1, CHRM2, CHRM3, ADRA1A, ADRA1B, ADRA1D, HRH1, HTR2A, HTR2B, HTR2C, AGTR1, GRPR, CCKAR, CXCR4, EDNRA, EDNRB, NTSR1, TACR1, TACR2, TACR3, AVPR1A, AVPR1B, OXTR, PTGER3, PTGFR, TBXA2R, PTAFR, TRHR, CYSLTR1, CYSLTR2, GRM1, 117883258 [EDNRB], 117880763 [NTSR1], 117885881 [TRHR], 117886608 [TRHR], 117871231 [GRM5]) -> GNA14/117869019 [GNA11]
  GNA14/117869019 [GNA11] -> PLCB1 group (PLCB1, PLCB4, PLCB2, PLCB3)
  PLCB1 group is linked to ITPR1/ITPR2/ITPR3 via D-myo-Inositol 1,4,5-trisphosphate
  PLCB1 group is linked to PRKCA/PRKCB/PRKCG via Diacylglycerol
  117870553 [TRAV] -> PLCG1/PLCG2/117873861 [PLCG1]
  117885463 [IGH]/117885490 [IGH] -> PLCG1/PLCG2/117873861 [PLCG1]
  PLCE1 is linked to ITPR1/ITPR2/ITPR3 via D-myo-Inositol 1,4,5-trisphosphate
  PLCE1 is linked to PRKCA/PRKCB/PRKCG via Diacylglycerol
  PLCE1 is linked to 3',5'-Cyclic AMP (relation type not given)
  PLCZ1 is linked to ITPR1/ITPR2/ITPR3 via D-myo-Inositol 1,4,5-trisphosphate
  PLCZ1 is linked to PRKCA/PRKCB/PRKCG via Diacylglycerol
  CASQ1/CASQ2 --- the complex of TRDN + RYR1/RYR2/RYR3
  PTK2B is linked to Calcium cation (relation type not given)
  117878308 [CD38] is linked to RYR1/RYR2/RYR3 via Cyclic ADP-ribose
  117878308 [CD38] is linked to ATP and NADH (relation type not given)
  117878308 [CD38] is linked to TPCN1/TPCN2 via Nicotinic acid adenine dinucleotide phosphate
  TPCN1/TPCN2 is linked to Calcium cation (relation type not given)
  SPHK2/SPHK1 is linked to Sphingosine 1-phosphate (relation type not given)
  1-Phosphatidyl-1D-myo-inositol 3,5-bisphosphate is linked to TPCN1/TPCN2 and MCOLN1/MCOLN2/MCOLN3 (relation type not given)
  MCOLN1/MCOLN2/MCOLN3 is linked to Calcium cation (relation type not given)
  ITPKB/ITPKA/ITPKC is linked to Calcium cation (relation type not given)

Genes:
  PHKG1 (117867504): phosphorylase b kinase gamma catalytic chain, skeletal muscle/heart isoform [K00871; EC 2.7.11.19]
  PHKG2 (117876272): phosphorylase b kinase gamma catalytic chain, liver/testis isoform [K00871; EC 2.7.11.19]
  117869384: myosin light chain kinase, smooth muscle-like isoform X1 [K00907; EC 2.7.11.18]
  MYLK4 (117873146): myosin light chain kinase family member 4 isoform X1 [K00907; EC 2.7.11.18]
  MYLK (117885275): myosin light chain kinase, smooth muscle [K00907; EC 2.7.11.18]
  MYLK2 (117886013): myosin light chain kinase 2, skeletal/cardiac muscle [K00907; EC 2.7.11.18]
  MYLK3 (117886754): myosin light chain kinase 3 [K00907; EC 2.7.11.18]
  ITPKB (117874518): inositol-trisphosphate 3-kinase B [K00911; EC 2.7.1.127]
  ITPKA (117876763): inositol-trisphosphate 3-kinase A [K00911; EC 2.7.1.127]
  ITPKC (117888627): inositol-trisphosphate 3-kinase C [K00911; EC 2.7.1.127]
  117873861: 1-phosphatidylinositol 4,5-bisphosphate phosphodiesterase gamma-1-like [K01116; EC 3.1.4.11]
  PLCG1 (117885831): 1-phosphatidylinositol 4,5-bisphosphate phosphodiesterase gamma-1 isoform X1 [K01116; EC 3.1.4.11]
  117878308: ADP-ribosyl cyclase/cyclic ADP-ribose hydrolase 1-like isoform X1 [K01242; EC 3.2.2.6, 2.4.99.20]
  CALML6 (117867773): calmodulin-like protein 6 [K02183]
  CALM2 (117874358): calmodulin-2 [K02183]
  CALM1 (117876201): calmodulin-1 [K02183]
  117880175: calmodulin-1 [K02183]
  CALML4 (117884508): calmodulin-like protein 4 isoform X1 [K02183]
  NGF (117875734): beta-nerve growth factor [K02582]
  PRKCA (117887796): protein kinase C alpha type isoform X1 [K02677; EC 2.7.11.13]
  NTRK1 (117869852): high affinity nerve growth factor receptor [K03176; EC 2.7.10.1]
  F2R (117879447): proteinase-activated receptor 1 [K03914]
  BDKRB1 (117876113): LOW QUALITY PROTEIN: B1 bradykinin receptor [K03915]
  BDKRB2 (117877243): B2 bradykinin receptor [K03916]
  CHRM1 (117880961): muscarinic acetylcholine receptor M1 [K04129]
  CHRM2 (117881928): muscarinic acetylcholine receptor M2 [K04130]
  CHRM3 (117874678): muscarinic acetylcholine receptor M3 [K04131]
  CHRM5 (117876693): muscarinic acetylcholine receptor M5 [K04133]
  ADRA1A (117872938): alpha-1A adrenergic receptor [K04135]
  ADRA1B (117882265): alpha-1B adrenergic receptor [K04136]
  ADRA1D (117878384): alpha-1D adrenergic receptor [K04137]
  ADRB1 (117880854): LOW QUALITY PROTEIN: beta-1 adrenergic receptor [K04141]
  ADRB2 (117881189): beta-2 adrenergic receptor isoform X1 [K04142]
  ADRB3 (117873011): beta-3 adrenergic receptor [K04143]
  DRD1 (117882216): D(1A) dopamine receptor [K04144]
  HRH1 (117880412): histamine H1 receptor [K04149]
  117878218: octopamine receptor-like [K04150]
  HTR2A (117871666): 5-hydroxytryptamine receptor 2A [K04157]
  HTR2B (117882549): 5-hydroxytryptamine receptor 2B [K04157]
  HTR2C (117883381): 5-hydroxytryptamine receptor 2C [K04157]
  HTR4 (117881943): 5-hydroxytryptamine receptor 4 isoform X1 [K04160]
  HTR5A (117872031): 5-hydroxytryptamine receptor 5A [K04161]
  117884908: 5-hydroxytryptamine receptor 5A-like [K04161]
  HTR6 (117867956): 5-hydroxytryptamine receptor 6 [K04162]
  117877548: 5-hydroxytryptamine receptor 7-like [K04163]
  HTR7 (117880764): 5-hydroxytryptamine receptor 7 isoform X1 [K04163]
  AGTR1 (117882895): type-1 angiotensin II receptor [K04166]
  GRPR (117871249): gastrin-releasing peptide receptor [K04169]
  CXCR4 (117885175): C-X-C chemokine receptor type 4 [K04189]
  CCKAR (117878298): cholecystokinin receptor type A [K04194]
  EDNRA (117877939): endothelin-1 receptor [K04197]
  EDNRB (117870872): endothelin receptor type B [K04198]
  117883258: endothelin receptor type B-like isoform X1 [K04198]
  117880763: neurotensin receptor type 1-like [K04211]
  NTSR1 (117886248): neurotensin receptor type 1 [K04211]
  TACR1 (117872896): substance-P receptor [K04222]
  TACR2 (117880569): LOW QUALITY PROTEIN: substance-K receptor [K04223]
  TACR3 (117878316): neuromedin-K receptor [K04224]
  AVPR1A (117868621): vasopressin V1a receptor [K04226]
  AVPR1B (117876744): vasopressin V1b receptor [K04227]
  OXTR (117879724): oxytocin receptor [K04229]
  PTGER3 (117882004): prostaglandin E2 receptor EP3 subtype [K04260]
  PTGFR (117881768): prostaglandin F2-alpha receptor [K04262]
  TBXA2R (117869096): thromboxane A2 receptor [K04264]
  ADORA2A (117888153): adenosine receptor A2a [K04266]
  ADORA2B (117867365): adenosine receptor A2b [K04267]
  PTAFR (117868349): platelet-activating factor receptor [K04279]
  TRHR (117871674): thyrotropin-releasing hormone receptor [K04282]
  117885881: thyrotropin-releasing hormone receptor-like [K04282]
  117886608: thyrotropin-releasing hormone receptor-like [K04282]
  CYSLTR1 (117883240): cysteinyl leukotriene receptor 1 [K04322]
  CYSLTR2 (117870972): cysteinyl leukotriene receptor 2 [K04323]
  CACNA1A (117888655): voltage-dependent P/Q-type calcium channel subunit alpha-1A isoform X1 [K04344]
  PRKACB (117881601): cAMP-dependent protein kinase catalytic subunit beta isoform X1 [K04345; EC 2.7.11.11]
  117888473: cAMP-dependent protein kinase catalytic subunit alpha-like isoform X1 [K04345; EC 2.7.11.11]
  117888475: cAMP-dependent protein kinase catalytic subunit alpha-like [K04345; EC 2.7.11.11]
  117888815: cAMP-dependent protein kinase catalytic subunit alpha [K04345; EC 2.7.11.11]
  117889034: cAMP-dependent protein kinase catalytic subunit alpha-like [K04345; EC 2.7.11.11]
  PPP3CC (117872970): serine/threonine-protein phosphatase 2B catalytic subunit gamma isoform isoform X1 [K04348; EC 3.1.3.16]
  PPP3CA (117877677): serine/threonine-protein phosphatase 2B catalytic subunit alpha isoform isoform X1 [K04348; EC 3.1.3.16]
  PPP3CB (117880030): serine/threonine-protein phosphatase 2B catalytic subunit beta isoform isoform X1 [K04348; EC 3.1.3.16]
  EGF (117877887): pro-epidermal growth factor isoform X1 [K04357]
  FGF22 (117868913): fibroblast growth factor 22 [K04358]
  FGF6 (117870827): fibroblast growth factor 6 [K04358]
  FGF9 (117871110): fibroblast growth factor 9 [K04358]
  FGF17 (117871601): fibroblast growth factor 17 [K04358]
  FGF3 (117876951): fibroblast growth factor 3 [K04358]
  FGF4 (117876981): fibroblast growth factor 4 [K04358]
  FGF5 (117878329): fibroblast growth factor 5 [K04358]
  FGF20 (117878330): fibroblast growth factor 20 [K04358]
  FGF10 (117879538): fibroblast growth factor 10 [K04358]
  FGF8 (117880942): fibroblast growth factor 8 isoform X1 [K04358]
  FGF18 (117882261): fibroblast growth factor 18 [K04358]
  FGF16 (117882928): fibroblast growth factor 16 [K04358]
  FGF7 (117884072): fibroblast growth factor 7 [K04358]
  PDGFA (117883612): platelet-derived growth factor subunit A isoform X1 [K04359]
  NTRK2 (117879171): BDNF/NT-3 growth factors receptor isoform X1 [K04360; EC 2.7.10.1]
  EGFR (117872619): epidermal growth factor receptor isoform X1 [K04361; EC 2.7.10.1]
  FGFR1 (117873025): fibroblast growth factor receptor 1 isoform X1 [K04362; EC 2.7.10.1]
  PDGFRA (117878037): platelet-derived growth factor receptor alpha isoform X1 [K04363; EC 2.7.10.1]
  NFATC1 (117873284): nuclear factor of activated T-cells, cytoplasmic 1 isoform X1 [K04446]
  CAMK2B (117872862): calcium/calmodulin-dependent protein kinase type II subunit beta [K04515; EC 2.7.11.17]
  CAMK2D (117877963): calcium/calmodulin-dependent protein kinase type II subunit delta isoform X1 [K04515; EC 2.7.11.17]
  CAMK2G (117880068): calcium/calmodulin-dependent protein kinase type II subunit gamma isoform X1 [K04515; EC 2.7.11.17]
  CAMK2A (117881292): calcium/calmodulin-dependent protein kinase type II subunit alpha isoform X1 [K04515; EC 2.7.11.17]
  GRM1 (117874861): metabotropic glutamate receptor 1 isoform X1 [K04603]
  117871231: metabotropic glutamate receptor 5 isoform X1 [K04604]
  GNAS (117885759): guanine nucleotide-binding protein G(s) subunit alpha isoform X1 [K04632]
  GNAL (117873339): guanine nucleotide-binding protein G(olf) subunit alpha [K04633]
  117869019: guanine nucleotide-binding protein subunit alpha-11 isoform X1 [K04635]
  GNA14 (117879106): guanine nucleotide-binding protein subunit alpha-14 [K04636]
  SPHK2 (117887240): sphingosine kinase 2 isoform X1 [K04718; EC 2.7.1.91]
  SPHK1 (117887706): sphingosine kinase 1 [K04718; EC 2.7.1.91]
  117879444: neuronal acetylcholine receptor subunit alpha-7-like [K04809]
  CHRNA7 (117884309): neuronal acetylcholine receptor subunit alpha-7 [K04809]
  CACNA1B (117889392): voltage-dependent N-type calcium channel subunit alpha-1B isoform X1 [K04849]
  CACNA1C (117882551): voltage-dependent L-type calcium channel subunit alpha-1C isoform X1 [K04850]
  CACNA1D (117880097): voltage-dependent L-type calcium channel subunit alpha-1D [K04851]
  CACNA1E (117881590): voltage-dependent R-type calcium channel subunit alpha-1E [K04852]
  117887252: voltage-dependent T-type calcium channel subunit alpha-1G-like isoform X1 [K04854]
  CACNA1H (117883762): voltage-dependent T-type calcium channel subunit alpha-1H isoform X1 [K04855]
  CACNA1I (117887606): voltage-dependent T-type calcium channel subunit alpha-1I [K04856]
  ITPR1 (117881069): inositol 1,4,5-trisphosphate receptor type 1 isoform X1 [K04958]
  ITPR2 (117883546): inositol 1,4,5-trisphosphate receptor type 2 isoform X1 [K04959]
  ITPR3 (117875864): inositol 1,4,5-trisphosphate receptor type 3 isoform X1 [K04960]
  RYR1 (117888922): ryanodine receptor 1 [K04961]
  RYR2 (117874679): ryanodine receptor 2 isoform X1 [K04962]
  RYR3 (117876692): ryanodine receptor 3 [K04963]
  MCOLN1 (117889433): mucolipin 1 [K04992]
  MCOLN2 (117882026): mucolipin 2 [K04993]
  MCOLN3 (117881594): mucolipin 3 [K04994]
  ERBB2 (117869182): receptor tyrosine-protein kinase erbB-2 [K05083; EC 2.7.10.1]
  ERBB3 (117888990): receptor tyrosine-protein kinase erbB-3 [K05084; EC 2.7.10.1]
  ERBB4 (117885003): receptor tyrosine-protein kinase erbB-4 [K05085; EC 2.7.10.1]
  FGFR2 (117879776): fibroblast growth factor receptor 2 isoform X1 [K05093; EC 2.7.10.1]
  FGFR3 (117878458): fibroblast growth factor receptor 3 isoform X1 [K05094; EC 2.7.10.1]
  FLT1 (117871080): vascular endothelial growth factor receptor 1 isoform X1 [K05096; EC 2.7.10.1]
  117882473: vascular endothelial growth factor receptor kdr-like isoform X1 [K05096; EC 2.7.10.1]
  FLT4 (117881465): vascular endothelial growth factor receptor 3 isoform X1 [K05097; EC 2.7.10.1]
  KDR (117877988): vascular endothelial growth factor receptor 2 isoform X1 [K05098; EC 2.7.10.1]
  MET (117876645): hepatocyte growth factor receptor [K05099; EC 2.7.10.1]
  MST1R (117880403): macrophage-stimulating protein receptor [K05100; EC 2.7.10.1]
  NTRK3 (117883981): NT-3 growth factor receptor isoform X1 [K05101; EC 2.7.10.1]
  RET (117880563): proto-oncogene tyrosine-protein kinase receptor Ret [K05126; EC 2.7.10.1]
  GRIN1 (117889463): glutamate receptor ionotropic, NMDA 1 isoform X1 [K05208]
  GRIN2A (117884001): glutamate receptor ionotropic, NMDA 2A [K05209]
  GRIN2B (117879425): glutamate receptor ionotropic, NMDA 2B [K05210]
  GRIN2C (117887723): glutamate receptor ionotropic, NMDA 2C [K05211]
  GRIN2D (117870500): glutamate receptor ionotropic, NMDA 2D [K05212]
  GRIN3A (117879532): glutamate receptor ionotropic, NMDA 3A [K05213]
  GRIN3B (117869115): glutamate receptor ionotropic, NMDA 3B [K05214]
  P2RX1 (117867623): P2X purinoceptor 1 isoform X1 [K05215]
  P2RX2 (117888240): P2X purinoceptor 2 [K05216]
  P2RX3 (117876531): P2X purinoceptor 3 [K05217]
  P2RX4 (117887973): P2X purinoceptor 4 isoform X1 [K05218]
  P2RX5 (117867551): P2X purinoceptor 5 [K05219]
  P2RX7 (117888178): P2X purinoceptor 7 [K05220]
  VEGFA (117874588): vascular endothelial growth factor A isoform X1 [K05448]
  VEGFB (117880839): vascular endothelial growth factor B isoform X1 [K05448]
  VEGFD (117869520): vascular endothelial growth factor D [K05449]
  VEGFC (117878402): vascular endothelial growth factor C isoform X1 [K05449]
  PDGFD (117871165): platelet-derived growth factor D isoform X1 [K05450]
  PDGFC (117877938): platelet-derived growth factor C isoform X1 [K05450]
  GDNF (117879568): glial cell line-derived neurotrophic factor [K05452]
  HGF (117874925): hepatocyte growth factor isoform X1 [K05460]
  117871598: D(1) dopamine receptor-like [K05840]
  DRD5 (117878125): LOW QUALITY PROTEIN: D(1B) dopamine receptor [K05840]
  SLC8A1 (117874089): sodium/calcium exchanger 1 isoform X1 [K05849]
  SLC8A3 (117876996): sodium/calcium exchanger 3 isoform X1 [K05849]
  117881049: sodium/calcium exchanger 1-like [K05849]
  SLC8A2 (117888766): sodium/calcium exchanger 2 [K05849]
  ATP2B4 (117875818): plasma membrane calcium-transporting ATPase 4 isoform X1 [K05850; EC 7.2.2.10]
  ATP2B1 (117878394): plasma membrane calcium-transporting ATPase 1 isoform X1 [K05850; EC 7.2.2.10]
  ATP2B2 (117880090): plasma membrane calcium-transporting ATPase 2 isoform X1 [K05850; EC 7.2.2.10]
  PLN (117874991): cardiac phospholamban [K05852]
  ATP2A3 (117867415): sarcoplasmic/endoplasmic reticulum calcium ATPase 3 isoform X1 [K05853; EC 7.2.2.10]
  ATP2A1 (117870559): sarcoplasmic/endoplasmic reticulum calcium ATPase 1 [K05853; EC 7.2.2.10]
  ATP2A2 (117888308): sarcoplasmic/endoplasmic reticulum calcium ATPase 2 isoform X1 [K05853; EC 7.2.2.10]
  PLCD3 (117869232): 1-phosphatidylinositol 4,5-bisphosphate phosphodiesterase delta-3 isoform X1 [K05857; EC 3.1.4.11]
  PLCD1 (117871985): 1-phosphatidylinositol 4,5-bisphosphate phosphodiesterase delta-1 isoform X1 [K05857; EC 3.1.4.11]
  PLCD4 (117885281): 1-phosphatidylinositol 4,5-bisphosphate phosphodiesterase delta-4 [K05857; EC 3.1.4.11]
  PLCB1 (117874216): 1-phosphatidylinositol 4,5-bisphosphate phosphodiesterase beta-1 [K05858; EC 3.1.4.11]
  PLCB4 (117874218): 1-phosphatidylinositol 4,5-bisphosphate phosphodiesterase beta-4 [K05858; EC 3.1.4.11]
  PLCB2 (117876960): 1-phosphatidylinositol 4,5-bisphosphate phosphodiesterase beta-2 isoform X1 [K05858; EC 3.1.4.11]
  PLCB3 (117881048): 1-phosphatidylinositol 4,5-bisphosphate phosphodiesterase beta-3 [K05858; EC 3.1.4.11]
  PLCG2 (117886777): 1-phosphatidylinositol 4,5-bisphosphate phosphodiesterase gamma-2 [K05859; EC 3.1.4.11]
  PLCE1 (117880235): 1-phosphatidylinositol 4,5-bisphosphate phosphodiesterase epsilon-1 isoform X1 [K05860; EC 3.1.4.11]
  PLCZ1 (117883071): 1-phosphatidylinositol 4,5-bisphosphate phosphodiesterase zeta-1 [K05861; EC 3.1.4.11]
  VDAC1 (117881803): voltage-dependent anion-selective channel protein 1 [K05862]
  SLC25A6 (117870472): ADP/ATP translocase 3 [K05863]
  SLC25A4 (117877573): ADP/ATP translocase 1 [K05863]
  SLC25A31 (117878087): ADP/ATP translocase 4 [K05863]
  SLC25A5 (117883220): ADP/ATP translocase 2 [K05863]
  TNNC1 (117880633): troponin C, slow skeletal and cardiac muscles [K05865]
  117869013: calcium/calmodulin-dependent protein kinase type IV-like [K05869; EC 2.7.11.17]
  CAMK4 (117879161): calcium/calmodulin-dependent protein kinase type IV [K05869; EC 2.7.11.17]
  PTK2B (117875441): protein-tyrosine kinase 2-beta isoform X1 [K05871; EC 2.7.10.2]
  PPP3R1 (117874287): calcineurin subunit B type 1 [K06268]
  117885463: uncharacterized protein LOC117885463 [K06856]
  117885490: LOW QUALITY PROTEIN: immunoglobulin epsilon heavy chain-like [K06856]
  PHKA2 (117869195): phosphorylase kinase alpha/beta subunit [K07190]
  PHKA1 (117882583): phosphorylase kinase alpha/beta subunit [K07190]
  PHKB (117886810): phosphorylase kinase alpha/beta subunit [K07190]
  ADCY1 (117872635): adenylate cyclase type 1 [K08041; EC 4.6.1.1]
  117872756: adenylate cyclase type 2 isoform X1 [K08042; EC 4.6.1.1]
  ADCY3 (117875434): adenylate cyclase type 3 isoform X1 [K08043; EC 4.6.1.1]
  117886223: adenylate cyclase type 4-like isoform X1 [K08044; EC 4.6.1.1]
  ADCY7 (117886819): adenylate cyclase type 7 isoform X1 [K08047; EC 4.6.1.1]
  ADCY8 (117873819): adenylate cyclase type 8 isoform X1 [K08048; EC 4.6.1.1]
  ADCY9 (117883930): adenylate cyclase type 9 isoform X1 [K08049; EC 4.6.1.1]
  TGFA (117872910): protransforming growth factor alpha isoform X1 [K08774]
  CAMK1D (117874640): calcium/calmodulin-dependent protein kinase type 1D [K08794; EC 2.7.11.17]
  CAMK1G (117877443): calcium/calmodulin-dependent protein kinase type 1G [K08794; EC 2.7.11.17]
  CAMK1 (117880865): calcium/calmodulin-dependent protein kinase type 1 [K08794; EC 2.7.11.17]
  PPIF (117880251): peptidyl-prolyl cis-trans isomerase F, mitochondrial [K09565; EC 5.2.1.8]
  117870553: T cell receptor alpha chain V region [K10784]
  TNNC2 (117885667): troponin C, skeletal muscle [K12042]
  NOS1 (117888179): nitric oxide synthase, brain [K13240; EC 1.14.13.39]
  NOS2 (117867669): nitric oxide synthase, inducible [K13241; EC 1.14.13.39]
  NOS3 (117871954): nitric oxide synthase, endothelial [K13242; EC 1.14.13.39]
  PDE1C (117872545): calcium/calmodulin-dependent 3',5'-cyclic nucleotide phosphodiesterase 1C isoform X1 [K13755; EC 3.1.4.17]
  PDE1A (117884877): calcium/calmodulin-dependent 3',5'-cyclic nucleotide phosphodiesterase 1A isoform X1 [K13755; EC 3.1.4.17]
  PDE1B (117888678): calcium/calmodulin-dependent 3',5'-cyclic nucleotide phosphodiesterase 1B [K13755; EC 3.1.4.17]
  TPCN2 (117877046): two pore calcium channel protein 2 [K14077]
  VDAC2 (117879866): voltage-dependent anion-selective channel protein 2 [K15040]
  VDAC3 (117873055): voltage-dependent anion-selective channel protein 3 isoform X1 [K15041]
  TFEB (117875846): transcription factor EB [K15590]
  ORAI1 (117887905): calcium release-activated calcium channel protein 1 [K16056]
  ORAI2 (117867700): calcium release-activated calcium channel protein 2 [K16057]
  STIM1 (117871363): stromal interaction molecule 1 isoform X1 [K16059]
  TPCN1 (117888273): two pore calcium channel protein 1 [K16896]
  NFATC2 (117885996): nuclear factor of activated T-cells, cytoplasmic 2 [K17332]
  NFATC3 (117886489): nuclear factor of activated T-cells, cytoplasmic 3 isoform X1 [K17333]
  PDGFB (117880268): platelet-derived growth factor subunit B isoform X1 [K17386]
  STIM2 (117877868): stromal interaction molecule 2 [K18196]
  FGF1 (117881750): fibroblast growth factor 1 [K18496]
  PRKCB (117884391): protein kinase C beta type isoform X1 [K19662; EC 2.7.11.13]
  PRKCG (117870501): protein kinase C gamma type [K19663; EC 2.7.11.13]
  MCU (117880500): calcium uniporter protein, mitochondrial isoform X1 [K20858]
  FGF23 (117884568): fibroblast growth factor 23 [K22428]
  FGF21 (117888433): fibroblast growth factor 21 [K22429]
  FGF19 (117877429): fibroblast growth factor 19 [K22603]
  SLN (117871768): sarcolipin [K22642]
  MST1 (117880247): hepatocyte growth factor-like protein isoform X1 [K23441]
  CASQ2 (117886792): calsequestrin 2 [K23445]
  TRDN (117874972): triadin [K23449]
  CASQ1 (117869811): calsequestrin 1 [K23468]
